phosphopantothenate biosynthesis II in Paragemmobacter aquarius
Subsystem of Gemmobacter-aquarius (paromita98/RECONSTRUCTION-OF-GENOME-SCALE-METABOLIC-MODEL), a genome-scale metabolic model of Paragemmobacter aquarius. It holds 3 reactions and 1 gene.

reaction | equation | compartment | EC | gene rule | PMID
ATP:pantothenate 4'-phosphotransferase | ATP + Pantetheine → H+ + ADP + Phosphopantetheine | cytosol | 2.7.1.33 | NZ_CP028918_1_1213358_1214122 | -
ATP:pantothenate 4'-phosphotransferase | ATP + N-Pantothenoylcysteine → H+ + ADP + (R)-4'-Phosphopantothenoyl-L-cysteine | cytosol | 2.7.1.33 | NZ_CP028918_1_1213358_1214122 | -
ATP:pantothenate 4'-phosphotransferase | ATP + PAN → H+ + ADP + 4-phosphopantothenate | cytosol | 2.7.1.33 | NZ_CP028918_1_1213358_1214122 | -